Organism: Methanomethylovorans hollandica DSM 15978. Proteins placed by automatic annotation (unreviewed entries).

Sub-pathway: 2-oxobutanoate from pyruvate
Step 1 of 3: (R)-citramalate synthase (EC 2.3.3.21). Genes: cimA (Metho_1792, L0KXX8)
  pyruvate + acetyl-CoA + H2O = (3R)-citramalate + CoA + H(+) [RHEA:19045]

Sub-pathway: L-isoleucine from 2-oxobutanoate
Step 1 of 4: acetolactate synthase (EC 2.2.1.6). Genes: Metho_1790 (L0L133), Metho_1791 (U3GLG9)
  2 pyruvate + H(+) = (2S)-2-acetolactate + CO2 [RHEA:25249]
Step 2 of 4: ketol-acid reductoisomerase (NADP(+)) (EC 1.1.1.86); ketol-acid reductoisomerase [NAD(P)(+)] (EC 1.1.1.383); ketol-acid reductoisomerase (NAD(+)) (EC 1.1.1.382). Genes: ilvC (Metho_1789, L0L0R0)
  (2R)-2,3-dihydroxy-3-methylbutanoate + NADP(+) = (2S)-2-acetolactate + NADPH + H(+) [RHEA:22068]
  (2R,3R)-2,3-dihydroxy-3-methylpentanoate + NADP(+) = (S)-2-ethyl-2-hydroxy-3-oxobutanoate + NADPH + H(+) [RHEA:13493]
  (2R)-2,3-dihydroxy-3-methylbutanoate + NAD(+) = (2S)-2-acetolactate + NADH + H(+) [RHEA:30627]
Step 3 of 4: dihydroxy-acid dehydratase (EC 4.2.1.9). Genes: ilvD (Metho_0664, L0KW57)
  (2R,3R)-2,3-dihydroxy-3-methylpentanoate = (S)-3-methyl-2-oxopentanoate + H2O [RHEA:27694]
  (2R)-2,3-dihydroxy-3-methylbutanoate = 3-methyl-2-oxobutanoate + H2O [RHEA:24809]
Step 4 of 4: branched-chain-amino-acid transaminase (EC 2.6.1.42). Genes: ilvE (Metho_2300, L0L217)
  L-leucine + 2-oxoglutarate = 4-methyl-2-oxopentanoate + L-glutamate [RHEA:18321]
  L-valine + 2-oxoglutarate = 3-methyl-2-oxobutanoate + L-glutamate [RHEA:24813]
  L-isoleucine + 2-oxoglutarate = (S)-3-methyl-2-oxopentanoate + L-glutamate [RHEA:24801]

Pathway: L-isoleucine biosynthesis (amino-acid biosynthesis) in Methanomethylovorans hollandica DSM 15978.
